Glutathione biosynthesis in Pseudomonas floridensis

Class: Sulfur metabolism. Proteins placed by automatic annotation (unreviewed entries).

Sub-pathway: glutathione from L-cysteine and L-glutamate
Step 1 of 2: glutamate--cysteine ligase (EC 6.3.2.2). Genes: BZK31_27725 (A0A1X0MSR4)
  L-cysteine + L-glutamate + ATP = gamma-L-glutamyl-L-cysteine + ADP + phosphate + H(+) [RHEA:13285]
Step 2 of 2: glutathione synthase (EC 6.3.2.3). Genes: gshB (BZK31_08495, A0A1X0N9W7)
  gamma-L-glutamyl-L-cysteine + glycine + ATP = glutathione + ADP + phosphate + H(+) [RHEA:13557]
